Pathway: Other glycan degradation - Flavobacterium anhuiense
KEGG pathway fjg00511
Organism: Flavobacterium anhuiense (Prokaryotes > Bacteria > Bacteroidota > Flavobacterium)
The steps and any description are KEGG's general ones. This genome's genes are matched to them by orthology.
Class: Metabolism > Glycan biosynthesis and metabolism

Genes
lacZ_2 (BB050_01791): Beta-galactosidase [K01190; EC 3.2.1.23]
lacZ_3 (BB050_03258): Beta-galactosidase [K01190; EC 3.2.1.23]
lacZ_4 (BB050_03270): Beta-galactosidase [K01190; EC 3.2.1.23]
lacZ_5 (BB050_03328): Beta-galactosidase [K01190; EC 3.2.1.23]
lacZ_6 (BB050_03354): Beta-galactosidase [K01190; EC 3.2.1.23]
lacZ_7 (BB050_03355): Beta-galactosidase [K01190; EC 3.2.1.23]
lacZ_8 (BB050_03430): Beta-galactosidase [K01190; EC 3.2.1.23]
lacZ_10 (BB050_04210): Beta-galactosidase [K01190; EC 3.2.1.23]
exo_I_1 (BB050_02777): Beta-hexosaminidase [K12373; EC 3.2.1.52]
exo_I_2 (BB050_03032): Beta-hexosaminidase [K12373; EC 3.2.1.52]
exo_I_3 (BB050_03369): Beta-hexosaminidase [K12373; EC 3.2.1.52]
exo_I_4 (BB050_03920): Beta-hexosaminidase [K12373; EC 3.2.1.52]
lacZ_1 (BB050_00547): Beta-galactosidase [K01192; EC 3.2.1.25]
nedA (BB050_03359): Sialidase precursor [K01206; EC 3.2.1.51]
BB050_03371: Alpha-L-fucosidase [K01206; EC 3.2.1.51]
BB050_03347: hypothetical protein [K15923; EC 3.2.1.51]
BB050_03408: hypothetical protein [K15923; EC 3.2.1.51]
BB050_03436: hypothetical protein [K15923; EC 3.2.1.51]
BB050_03368: N(4)-(Beta-N-acetylglucosaminyl)-L-asparaginase precursor [K01444; EC 3.5.1.26]
abfB (BB050_00698): Extracellular exo-alpha-L-arabinofuranosidase precursor [K01201; EC 3.2.1.45]
xynC_1 (BB050_01045): Glucuronoxylanase XynC precursor [K01201; EC 3.2.1.45]
xynC_2 (BB050_01049): Glucuronoxylanase XynC precursor [K01201; EC 3.2.1.45]
xynC_3 (BB050_01050): Glucuronoxylanase XynC precursor [K01201; EC 3.2.1.45]
BB050_01051: O-Glycosyl hydrolase family 30 [K01201; EC 3.2.1.45]
